Pathway: Glycolysis / Gluconeogenesis - Arcobacter nitrofigilis
KEGG pathway ant00010
Organism: Arcobacter nitrofigilis (Prokaryotes > Bacteria > Campylobacterota > Arcobacter)
Genes are placed on KEGG's reference pathway by orthology. The organism may not use every step.
Class: Metabolism > Carbohydrate metabolism

Glycolysis is the process of converting glucose into pyruvate and generating small amounts of ATP (energy) and NADH (reducing power). It is a central pathway that produces important precursor metabolites: six-carbon compounds of glucose-6P and fructose-6P and three-carbon compounds of glycerone-P, glyceraldehyde-3P, glycerate-3P, phosphoenolpyruvate, and pyruvate. Acetyl-CoA, another important precursor metabolite, is produced by oxidative decarboxylation of pyruvate. When the enzyme genes of this pathway are examined in completely sequenced genomes, the reaction steps of three-carbon compounds from glycerone-P to pyruvate form a conserved core module, which is found in almost all organisms and which sometimes contains operon structures in bacterial genomes. Gluconeogenesis is a synthesis pathway of glucose from noncarbohydrate precursors. It is essentially a reversal of glycolysis with minor variations of alternative paths.

Gluconeogenesis, oxaloacetate => fructose-6P (module M00003, complete in this genome):
(1) Oxaloacetate => Phosphoenolpyruvate. ATP + Oxaloacetate <=> ADP + Phosphoenolpyruvate + CO2 (R00341, EC 4.1.1.49). Catalysed by phosphoenolpyruvate carboxykinase (ATP): Arnit_1711.
(2) Phosphoenolpyruvate <=> 2-Phospho-D-glycerate. 2-Phospho-D-glycerate <=> Phosphoenolpyruvate + H2O (R00658, EC 4.2.1.11). Catalysed by enolase 1/2/3: Arnit_2956.
(3) 2-Phospho-D-glycerate <=> 3-Phospho-D-glycerate (R01518, EC 5.4.2.12). Catalysed by 2,3-bisphosphoglycerate-independent phosphoglycerate mutase: Arnit_2628.
(4) 3-Phospho-D-glycerate <=> 3-Phospho-D-glyceroyl phosphate. ATP + 3-Phospho-D-glycerate <=> ADP + 3-Phospho-D-glyceroyl phosphate (R01512, EC 2.7.2.3). Catalysed by phosphoglycerate kinase: Arnit_0423.
(5) 3-Phospho-D-glyceroyl phosphate <=> D-Glyceraldehyde 3-phosphate. D-Glyceraldehyde 3-phosphate + Orthophosphate + NAD+ <=> 3-Phospho-D-glyceroyl phosphate + NADH + H+ (R01061, EC 1.2.1.12). Catalysed by glyceraldehyde 3-phosphate dehydrogenase (phosphorylating): Arnit_0422.
(6) D-Glyceraldehyde 3-phosphate <=> Glycerone phosphate (R01015, EC 5.3.1.1). Catalysed by triosephosphate isomerase (TIM): Arnit_0424.
(7) Glycerone phosphate + D-Glyceraldehyde 3-phosphate <=> D-Fructose 1,6-bisphosphate. D-Fructose 1,6-bisphosphate <=> Glycerone phosphate + D-Glyceraldehyde 3-phosphate (R01068, EC 4.1.2.13). Catalysed by fructose-bisphosphate aldolase, class II: Arnit_0611.
(8) D-Fructose 1,6-bisphosphate => D-Fructose 6-phosphate. D-Fructose 1,6-bisphosphate + H2O <=> D-Fructose 6-phosphate + Orthophosphate (R00762, EC 3.1.3.11). Catalysed by fructose-1,6-bisphosphatase I: Arnit_1720.

Pyruvate oxidation, pyruvate => acetyl-CoA (module M00307, complete in this genome):
(1) Pyruvate + Thiamin diphosphate => 2-(alpha-Hydroxyethyl)thiamine diphosphate. Pyruvate + Thiamin diphosphate <=> 2-(alpha-Hydroxyethyl)thiamine diphosphate + CO2 (R00014, EC 1.2.4.1). Catalysed by pyruvate dehydrogenase E1 component: Arnit_2604.
(2) 2-(alpha-Hydroxyethyl)thiamine diphosphate + Enzyme N6-(lipoyl)lysine <=> [Dihydrolipoyllysine-residue acetyltransferase] S-acetyldihydrolipoyllysine + Thiamin diphosphate (R03270, EC 1.2.4.1). Catalysed by pyruvate dehydrogenase E1 component: Arnit_2604.
(3) [Dihydrolipoyllysine-residue acetyltransferase] S-acetyldihydrolipoyllysine <=> Acetyl-CoA + Enzyme N6-(dihydrolipoyl)lysine. Acetyl-CoA + Enzyme N6-(dihydrolipoyl)lysine <=> CoA + [Dihydrolipoyllysine-residue acetyltransferase] S-acetyldihydrolipoyllysine (R02569, EC 2.3.1.12). Catalysed by pyruvate dehydrogenase E2 component (dihydrolipoyllysine-residue acetyltransferase): Arnit_2605.
- Alternative to steps 1-3: Pyruvate => Acetyl-CoA. Pyruvate + CoA + NAD+ <=> Acetyl-CoA + CO2 + NADH + H+ (R00209, EC 1.2.1.104). Catalysed by pyruvate dehydrogenase E1 component: Arnit_2604; dihydrolipoyl dehydrogenase: Arnit_2606; pyruvate dehydrogenase E2 component (dihydrolipoyllysine-residue acetyltransferase): Arnit_2605. Alternatively: 2 Reduced ferredoxin + Acetyl-CoA + CO2 + 2 H+ <=> 2 Oxidized ferredoxin + Pyruvate + CoA (R01196, EC 1.2.7.11). Catalysed by 2-oxoglutarate/2-oxoacid ferredoxin oxidoreductase subunit alpha: Arnit_2140; 2-oxoglutarate/2-oxoacid ferredoxin oxidoreductase subunit beta: Arnit_2141. Alternatively: Pyruvate + CoA + Oxidized flavodoxin <=> Acetyl-CoA + CO2 + Reduced flavodoxin (R10866, EC 1.2.8.1). Catalysed by pyruvate synthase (flavodoxin) subunit A: Arnit_0285; pyruvate synthase (flavodoxin) subunit B: Arnit_0284; pyruvate synthase (flavodoxin) subunit C: Arnit_0287; pyruvate synthase (flavodoxin) subunit D: Arnit_0286.
(4) Enzyme N6-(dihydrolipoyl)lysine <=> Enzyme N6-(lipoyl)lysine. Enzyme N6-(dihydrolipoyl)lysine + NAD+ <=> Enzyme N6-(lipoyl)lysine + NADH + H+ (R07618, EC 1.8.1.4). Catalysed by dihydrolipoyl dehydrogenase: Arnit_2606.

Glycolysis (Embden-Meyerhof pathway), glucose => pyruvate (module M00001, partly present):
(1) alpha-D-Glucose => alpha-D-Glucose 6-phosphate. Reaction R01786 or R02189 or R09085. No gene is listed for this step.
(2) alpha-D-Glucose 6-phosphate <=> D-Fructose 6-phosphate (R13199, EC 5.3.1.9). Catalysed by glucose-6-phosphate isomerase: Arnit_0219, Arnit_0364.
(3) D-Fructose 6-phosphate => D-Fructose 1,6-bisphosphate. Reaction R00756 or R05805. No gene is listed for this step.
(4) D-Fructose 1,6-bisphosphate <=> Glycerone phosphate + D-Glyceraldehyde 3-phosphate. Reaction R01068 (Arnit_0611), as in step 7 of module M00003.
(5) Glycerone phosphate <=> D-Glyceraldehyde 3-phosphate. Reaction R01015 (Arnit_0424), as in step 6 of module M00003.
(6) D-Glyceraldehyde 3-phosphate <=> 3-Phospho-D-glyceroyl phosphate. Reaction R01061 (Arnit_0422), as in step 5 of module M00003.
(7) 3-Phospho-D-glyceroyl phosphate <=> 3-Phospho-D-glycerate. Reaction R01512 (Arnit_0423), as in step 4 of module M00003.
(8) 3-Phospho-D-glycerate <=> 2-Phospho-D-glycerate. Reaction R01518 (Arnit_2628), as in step 3 of module M00003.
(9) 2-Phospho-D-glycerate <=> Phosphoenolpyruvate. Reaction R00658 (Arnit_2956), as in step 2 of module M00003.
(10) Phosphoenolpyruvate => Pyruvate. ATP + Pyruvate <=> ADP + Phosphoenolpyruvate (R00200, EC 2.7.1.40). Catalysed by pyruvate kinase: Arnit_1035, Arnit_2766, Arnit_2934.

Further reactions:
- alpha-D-Glucose 6-phosphate <=> beta-D-Glucose 6-phosphate (R02739, EC 5.3.1.9). Catalysed by glucose-6-phosphate isomerase: Arnit_0219, Arnit_0364.
- alpha-D-Glucose 6-phosphate <=> beta-D-Fructose 6-phosphate (R02740, EC 5.3.1.9). Catalysed by glucose-6-phosphate isomerase: Arnit_0219, Arnit_0364.
- Acetate => Acetyl-CoA. ATP + Acetate + CoA <=> AMP + Diphosphate + Acetyl-CoA (R00235, EC 6.2.1.1). Catalysed by acetyl-CoA synthetase: Arnit_2998.
- Acetaldehyde <=> Acetate. Acetaldehyde + NADP+ + H2O <=> Acetate + NADPH + H+ (R00711, EC 1.2.1.-). Catalysed by aldehyde dehydrogenase: Arnit_2776.
- (S)-Lactate <=> Pyruvate. (S)-Lactate + NAD+ <=> Pyruvate + NADH + H+ (R00703, EC 1.1.1.27). Catalysed by L-lactate dehydrogenase: Arnit_1568.
- D-Glucose 1-phosphate <=> alpha-D-Glucose 6-phosphate (R00959, EC 5.4.2.2). Catalysed by phosphoglucomutase: Arnit_0218; phosphomannomutase / phosphoglucomutase: Arnit_0104.
- Ethanol <=> Acetaldehyde. Ethanol + 2 Ferricytochrome c <=> 2 Ferrocytochrome c + Acetaldehyde + 2 H+ (R05198, EC 1.1.2.8). Catalysed by alcohol dehydrogenase (cytochrome c): Arnit_2785.

Compounds on the reference map, across all species:
Pyruvate; Acetyl-CoA; D-Glucose; Acetate; Oxaloacetate; Thiamin diphosphate; Phosphoenolpyruvate; Acetaldehyde; D-Fructose 6-phosphate; D-Glucose 1-phosphate; Glycerone phosphate; D-Glyceraldehyde 3-phosphate; (S)-Lactate; 3-Phospho-D-glycerate; beta-D-Glucose; 3-Phospho-D-glyceroyl phosphate; alpha-D-Glucose; D-Fructose 1,6-bisphosphate; Ethanol; 2-Phospho-D-glycerate; alpha-D-Glucose 6-phosphate; 2,3-Bisphospho-D-glycerate; beta-D-Glucose 6-phosphate; Salicin; 2-(alpha-Hydroxyethyl)thiamine diphosphate; Arbutin; Arbutin 6-phosphate; Salicin 6-phosphate; Enzyme N6-(lipoyl)lysine; Enzyme N6-(dihydrolipoyl)lysine; [Dihydrolipoyllysine-residue acetyltransferase] S-acetyldihydrolipoyllysine

Modules complete in this genome:
- Glycolysis, core module involving three-carbon compounds (M00002)
- Gluconeogenesis, oxaloacetate => fructose-6P (M00003)
- Pyruvate oxidation, pyruvate => acetyl-CoA (M00307)

Related pathways:
- Citrate cycle (TCA cycle); Pentose phosphate pathway; Starch and sucrose metabolism; Pyruvate metabolism; Propanoate metabolism; Carbon fixation by Calvin cycle
